Ubiquinone biosynthesis in Bordetella genomosp. 7

Class: Cofactor biosynthesis. Proteins placed by automatic annotation (unreviewed entries).

Member: chorismate lyase (EC 4.1.3.40). Genes: ubiC (CAL19_07180, A0A261RKW9)
  chorismate = 4-hydroxybenzoate + pyruvate [RHEA:16505]
Member: 4-hydroxybenzoate polyprenyltransferase (EC 2.5.1.39). Genes: ubiA (CAL19_18015, A0A261QVW6)
  all-trans-octaprenyl diphosphate + 4-hydroxybenzoate = 4-hydroxy-3-(all-trans-octaprenyl)benzoate + diphosphate [RHEA:27782]
Member: 2-methoxy-6-polyprenyl-1,4-benzoquinol methylase (EC 2.1.1.201); demethylmenaquinone methyltransferase (EC 2.1.1.163). Genes: ubiE (CAL19_01195, A0A261RR54)
  a 2-methoxy-6-(all-trans-polyprenyl)benzene-1,4-diol + S-adenosyl-L-methionine = a 5-methoxy-2-methyl-3-(all-trans-polyprenyl)benzene-1,4-diol + S-adenosyl-L-homocysteine + H(+) [RHEA:28286]
  a 2-demethylmenaquinol + S-adenosyl-L-methionine = a menaquinol + S-adenosyl-L-homocysteine + H(+) [RHEA:42640]
Member: 4-hydroxy-3-polyprenylbenzoate decarboxylase (EC 4.1.1.98). Genes: ubiD (CAL19_13680, A0A261QZB3)
  a 4-hydroxy-3-(all-trans-polyprenyl)benzoate + H(+) = a 2-(all-trans-polyprenyl)phenol + CO2 [RHEA:41680]
Member: 3-demethylubiquinol 3-O-methyltransferase (EC 2.1.1.64); 2-polyprenyl-6-hydroxyphenol methylase (EC 2.1.1.222). Genes: ubiG (CAL19_05595, A0A261RL44)
  a 3-demethylubiquinol + S-adenosyl-L-methionine = a ubiquinol + S-adenosyl-L-homocysteine + H(+) [RHEA:44380]
  a 3-(all-trans-polyprenyl)benzene-1,2-diol + S-adenosyl-L-methionine = a 2-methoxy-6-(all-trans-polyprenyl)phenol + S-adenosyl-L-homocysteine + H(+) [RHEA:31411]
Member: 3-demethoxyubiquinol 3-hydroxylase (EC 1.14.99.60). Genes: coq7 (CAL19_15175, A0A261QXS5)
  a 5-methoxy-2-methyl-3-(all-trans-polyprenyl)benzene-1,4-diol + AH2 + O2 = a 3-demethylubiquinol + A + H2O [RHEA:50908]
Other members. Genes: ubiT (CAL19_10680, A0A261RD66), ubiV (CAL19_10685, A0A261RDC2), ubiK (CAL19_09410, A0A261RDK1), ubiU (CAL19_10690, A0A261RE98), CAL19_03445 (A0A261RIF3), CAL19_00365 (A0A261RQC8), CAL19_01210 (A0A261RQP3), ubiJ (CAL19_01205, A0A261RSX5)
